NEIL3: predicted functional interactions
Reactome functional interaction network. Organism: Homo sapiens.

NEIL3 has a predicted functional interaction (classifier score) with BLM (0.90), BRCA1 (0.89), CDK1 (0.97), CDKN2AIP (0.89), DTL (0.94), ERCC6L (0.96), EXO1 (0.96), FANCI (0.89), FBXO5 (0.89), FOXM1 (0.94), MCM10 (0.94), PARPBP (0.89), POLQ (0.95), RAD51 (0.90), RAD51AP1 (0.94), RAD54L (0.92), TICRR (0.90), TOP2A (0.97), UBE2T (0.92), XRCC2 (0.90).